# RNA biosynthesis > organelle machinery > RNA polymerase activities

Organism: Oryza alta
Source: MapMan bin assignment (PLAZA 5.0)

RNA biosynthesis > organelle machinery > RNA polymerase activities > nuclear-encoded organellar RNA polymerase (NEP) (4):
GWHGAZTO039872, GWHGAZTO050253, GWHGAZTO096745, GWHGAZTO088641

RNA biosynthesis > organelle machinery > RNA polymerase activities > plastid-encoded RNA polymerase (PEP) complex (40):
GWHGAZTO004625, GWHGAZTO005265, GWHGAZTO005994, GWHGAZTO006924, GWHGAZTO008882, GWHGAZTO009667, GWHGAZTO010104, GWHGAZTO010105, GWHGAZTO011716, GWHGAZTO013356, GWHGAZTO021146, GWHGAZTO021296, GWHGAZTO025368, GWHGAZTO027394, GWHGAZTO027403, GWHGAZTO030458, GWHGAZTO031249, GWHGAZTO033815, GWHGAZTO036435, GWHGAZTO048308, GWHGAZTO056993, GWHGAZTO057612, GWHGAZTO058298, GWHGAZTO058810, GWHGAZTO059261,
GWHGAZTO061233, GWHGAZTO061969, GWHGAZTO062373, GWHGAZTO065349, GWHGAZTO072755, GWHGAZTO072896, GWHGAZTO077275, GWHGAZTO077285, GWHGAZTO080132, GWHGAZTO080133, GWHGAZTO080947, GWHGAZTO082786, GWHGAZTO085336, GWHGAZTO085768, GWHGAZTO094897

Identifier: 15.6.1
Parent bin: RNA biosynthesis > organelle machinery
Child terms with annotated genes: RNA biosynthesis > organelle machinery > RNA polymerase activities > nuclear-encoded organellar RNA polymerase (NEP) (4); RNA biosynthesis > organelle machinery > RNA polymerase activities > plastid-encoded RNA polymerase (PEP) complex (40)
